# Photosynthesis > photophosphorylation > photosystem II > assembly > assembly factor (LPA3)

Organism: Triticum aestivum
Source: MapMan bin assignment (PLAZA 5.0)

Genes assigned to this bin (3):
- LOC123131773 (protein LPA3)
- LOC123135646 (protein LPA3)
- LOC123143225 (protein LPA3)

Identifier: 1.1.1.3.3
Parent bin: Photosynthesis > photophosphorylation > photosystem II > assembly
